A KEGG organism pathway
Organism: Ferrimonas lipolytica (Prokaryotes > Bacteria > other Gammaproteobacteria > Ferrimonas)
Derived from the reference map by orthology, which does not show that the pathway is active here.

[Reactions]
L-Selenocysteine => L-Alanine + Hydrogen selenide. L-Selenocysteine + Reduced acceptor <=> Hydrogen selenide + L-Alanine + Acceptor (R03599, EC 4.4.1.16). Catalysed by cysteine desulfurase / selenocysteine lyase: HER31_13410.
Hydrogen selenide => Selenophosphoric acid. ATP + Hydrogen selenide + H2O <=> AMP + Selenophosphoric acid + Orthophosphate (R03595, EC 2.7.9.3). Catalysed by selenide, water dikinase: selD (HER31_18500).
L-Seryl-tRNA(Sec) + Selenophosphoric acid => L-Selenocysteinyl-tRNA(Sec). L-Seryl-tRNA(Sec) + Selenophosphoric acid <=> L-Selenocysteinyl-tRNA(Sec) + Orthophosphate (R08219, EC 2.9.1.1). Catalysed by L-seryl-tRNA(Ser) seleniumtransferase: selA (HER31_04665).
Selenate => Adenylyl selenate. ATP + Selenate <=> Diphosphate + Adenylyl selenate (R04929, EC 2.7.7.4). Catalysed by sulfate adenylyltransferase subunit 1: cysN (HER31_01770); sulfate adenylyltransferase subunit 2: cysD (HER31_01765).
L-Selenocysteine => L-Selenocystathionine. O-Phosphorylhomoserine + L-Selenocysteine <=> L-Selenocystathionine + Orthophosphate (R04944, EC 2.5.1.48). Catalysed by cystathionine gamma-synthase: metB (HER31_14260).
L-Selenocystathionine => Selenohomocysteine. L-Selenocystathionine + H2O <=> Selenohomocysteine + Ammonia + Pyruvate (R04941, EC 4.4.1.13). Catalysed by cysteine-S-conjugate beta-lyase: HER31_05585, HER31_11505.
Selenohomocysteine => L-Selenomethionine. Selenohomocysteine + 5-Methyltetrahydropteroyltri-L-glutamate <=> L-Selenomethionine + Tetrahydropteroyltri-L-glutamate (R09365, EC 2.1.1.13). Catalysed by 5-methyltetrahydrofolate--homocysteine methyltransferase: metH (HER31_10835).
L-Selenomethionine => Methaneselenol. L-Selenomethionine + H2O <=> Methaneselenol + Ammonia + 2-Oxobutanoate (R04770, EC 4.4.1.11). Catalysed by methionine-gamma-lyase: HER31_02300.
L-Selenomethionine => Selenomethionyl-tRNA(Met). ATP + L-Selenomethionine + tRNA(Met) <=> AMP + Diphosphate + Selenomethionyl-tRNA(Met) (R04773, EC 6.1.1.10). Catalysed by methionyl-tRNA synthetase: metG (HER31_06485).
L-Selenocysteine => L-Selenocystathionine. O-Succinyl-L-homoserine + L-Selenocysteine <=> L-Selenocystathionine + Succinate (R04946, EC 2.5.1.48). Catalysed by cystathionine gamma-synthase: metB.
Selenite => Hydrogen selenide. Hydrogen selenide + 3 NADP+ + 3 H2O <=> Selenite + 3 NADPH + 5 H+ (R03596, EC 1.8.1.9). Catalysed by thioredoxin reductase (NADPH): trxB (HER31_07090).
Methylselenic acid => Methaneselenol. 2 NADPH + 2 H+ + Methylselenic acid <=> 2 NADP+ + 2 H2O + Methaneselenol (R09372, EC 1.8.1.9). Catalysed by thioredoxin reductase (NADPH): trxB.

The pathway described above: Selenocompound metabolism - Ferrimonas lipolytica
KEGG pathway fes00450
Class: Metabolism > Metabolism of other amino acids
